Inorganic Ion Transport and Metabolism in Algoriphagus hitonicola DSM 19315
Subsystem of EMBL GEMs Algoriphagus hitonicola DSM 19315, a genome-scale metabolic model of Algoriphagus hitonicola DSM 19315. It holds 19 reactions and 9 genes.
The model file names no subsystems; reactions are grouped by the subsystem or pathway that their identifiers have in BiGG, VMH, KEGG or MetaCyc, so a group may be only a fragment of its pathway.

reaction | equation | compartment | EC | gene rule | PMID
CAt6pp: Calcium / sodium antiporter (1:1) | Calcium [cytosol] + Sodium [periplasm] <-> Sodium [cytosol] + Calcium [periplasm] | several | - | WP_092792070.1 | -
CLt3_2pp: Chloride transport out via proton antiport (2:1) (periplasm) | H+ [cytosol] + 2 Chloride [periplasm] -> 2 Chloride [cytosol] + H+ [periplasm] | several | - | WP_092788886.1 | -
COBALT2t3pp: Cobalt (Co+2) transport out via proton antiport (periplasm) | Co2+ [cytosol] + H+ [periplasm] -> H+ [cytosol] + Co2+ [periplasm] | several | - | WP_092789891.1 | -
CU2tpp: Copper transport in via permease (no H+) | Cu2+ [periplasm] -> Cu2+ [cytosol] | several | - | - | -
FE2abcpp: Iron (II) transport via ABC system (periplasm) | ATP [cytosol] + H2O [cytosol] + Fe2+ [periplasm] -> ADP [cytosol] + Fe2+ [cytosol] + H+ [cytosol] + Phosphate [cytosol] | several | - | WP_092794872.1 | -
MG2uabcpp: Magnesium (Mg+2) ABC transporter (ubtake, periplasm) | ATP [cytosol] + H2O [cytosol] + Magnesium [periplasm] -> ADP [cytosol] + H+ [cytosol] + Magnesium [cytosol] + Phosphate [cytosol] | several | 3.6.3.2 | WP_092788574.1 or WP_092793692.1 | -
MN2t3pp: Manganese (Mn+2) transport out via proton antiport (periplasm) | Mn2+ [cytosol] + H+ [periplasm] -> H+ [cytosol] + Mn2+ [periplasm] | several | - | WP_092789891.1 | -
NAt3pp: Sodium transport out via proton antiport (cytoplasm to periplasm) | Sodium [cytosol] + H+ [periplasm] -> H+ [cytosol] + Sodium [periplasm] | several | - | WP_092793088.1 | -
NH4tpp: Ammonia reversible transport (periplasm) | Ammonium [periplasm] <-> Ammonium [cytosol] | several | - | none (spontaneous) | -
NI2t3pp: Nickle (Ni+2) transport out via proton antiport (periplasm) | Nickel [cytosol] + H+ [periplasm] -> H+ [cytosol] + Nickel [periplasm] | several | - | WP_092789891.1 | -
SALCHS4FEabcpp: Salmochelin S4 Fe III transport via ABC system periplasm | ATP [cytosol] + H2O [cytosol] + Salmochelin-S4-Fe-III [periplasm] -> ADP [cytosol] + H+ [cytosol] + Phosphate [cytosol] + Salmochelin-S4-Fe-III [cytosol] | several | - | - | -
SALCHS4FER1: Salmochelin S4 Fe III reduction Fe III unloading | FADH2 + 2 Salmochelin-S4-Fe-III -> FAD + 2 Fe2+ + 2 H+ + 2 Salmochelin-S4 | cytosol | - | - | -
SALCHS4tex: Salmochelin S4 transport secretion periplasm | H+ [periplasm] + Salmochelin-S4 [periplasm] -> H+ [cytosol] + Salmochelin-S4 [extracellular space] | several | - | - | -
SO4t2pp: Sulfate transport in via proton symport (periplasm to cytoplasm) | H+ [periplasm] + Sulfate [periplasm] -> H+ [cytosol] + Sulfate [cytosol] | several | - | - | -
ZN2t3pp: Zinc (Zn+2) transport out via proton antiport (periplasm) | Zinc [cytosol] + H+ [periplasm] -> H+ [cytosol] + Zinc [periplasm] | several | - | WP_092789891.1 | -
CD2t3pp: Cadmium (Cd+2) transport out via proton antiport (periplasm) | Cadmium [cytosol] + H+ [periplasm] -> H+ [cytosol] + Cadmium [periplasm] | several | - | WP_092789891.1 | -
CD2tpp: Cadmium (+2) transport in via permease (no H+) | Cadmium [periplasm] -> Cadmium [cytosol] | several | - | - | -
Kt2pp: Potassium transport in via proton symport (periplasm) | H+ [periplasm] + Potassium [periplasm] -> H+ [cytosol] + Potassium [cytosol] | several | - | WP_092793455.1 | -
Kt3pp: Potassium transport out via proton antiport (periplasm) | Potassium [cytosol] + H+ [periplasm] -> H+ [cytosol] + Potassium [periplasm] | several | - | WP_092789820.1 | -